Gluconeogenesis in Polaromonas JS666

Genome GCF_000013865.1 (Betaproteobacteria); 4 of 6 orthologous groups present.

- PpsA, Phosphoenolpyruvate synthase/pyruvate phosphate dikinase (COG0574; EC 2.7.9.1;EC 2.7.9.2): BPRO_RS13705 (WP_011483671.1, 825 aa), BPRO_RS15180 (WP_011483953.1, 799 aa)
  pyruvate + phosphate + ATP = phosphoenolpyruvate + AMP + diphosphate + H(+); pyruvate + ATP + H2O = phosphoenolpyruvate + AMP + phosphate + 2 H(+)
- PckG, Phosphoenolpyruvate carboxykinase, GTP-dependent (COG1274; EC 4.1.1.32): BPRO_RS00805 (WP_011481135.1, 622 aa)
  oxaloacetate + GTP = phosphoenolpyruvate + GDP + CO2
- Fbp, Fructose-1,6-bisphosphatase (COG0158; EC 3.1.3.11): BPRO_RS07880 (WP_011482524.1, 335 aa)
  beta-D-fructose 1,6-bisphosphate + H2O = beta-D-fructose 6-phosphate + phosphate
- SuhB, Archaeal fructose-1,6-bisphosphatase (COG0483; EC 3.1.3.11): BPRO_RS16465 (WP_011484202.1, 328 aa)
  beta-D-fructose 1,6-bisphosphate + H2O = beta-D-fructose 6-phosphate + phosphate
Not found in this genome: PckA (COG1866), FbpC (COG3855)
